Organism: Mucilaginibacter paludis DSM 18603. Proteins placed by automatic annotation (unreviewed entries).

Member: tRNA (guanine(46)-N(7))-methyltransferase (EC 2.1.1.33). Genes: trmB (Mucpa_3912, H1Y2F6)
  guanosine(46) in tRNA + S-adenosyl-L-methionine = N(7)-methylguanosine(46) in tRNA + S-adenosyl-L-homocysteine [RHEA:42708]

Pathway: N(7)-methylguanine-tRNA biosynthesis (trna modification) in Mucilaginibacter paludis DSM 18603.
